mannitol biosynthesis

Organism: Zea mays Il14H
Source: MaizeGDB_E2P2_Il14H E2P2 pathway table (computationally predicted pathway/genome database)

Identifier: PWY-3881
Pathway class: Alditol Biosynthesis
Evidence in the reference record: computational

Summary (from the reference record of this pathway):
Mannitol, a six carbon polyol, is the most widely distributed sugar alcohol in nature and has been reported in more than 100 species of vascular plants. Mannitol is known as a 'compatible solute' because its accumulation does not interfere with normal metabolism. High compatible solute concentrations prevent loss of water or balance salt accumulation; however protection may also occur at concentrations too low for significant osmotic effects. It has been suggested that sugar alcohols, because of their water-like hydroxyl groups, may mimic the structure of water and maintain an artificial sphere of hydration around macromolecules. They have also been postulated as scavengers of activated oxygen species preventing peroxidation of lipids and resulting cell damage. In plants, mannitol comprises a significant portion of the soluble carbohydrates in many species. Mannitol synthesis occurs simultaneously with either sucrose synthesis or with raffinose saccharide synthesis. To date no plants have been found that only produce mannitol. Mannitol is a major photosynthetic product and form of transportable carbohydrate comprising 10 to 60% of the soluble carbohydrates. Additionally, mannitol-producing plants exhibit a high degree of salt tolerance. In higher plants, mannitol biosynthesis occurs via the isomerization of fructose-6-phosphate to mannose-6-phosphate which is in turn converted to mannitol-1-phosphate by the NADPH-dependent mannose-6-phosphate reductase, M6PR. The final step of conversion of mannitol-1-phosphate to mannitol is irreversible. Interestingly, transgenic Arabidopsis plants overexpressing Apium graveolens M6PR were shown to produce mannitol but also a mannitol-derivative: 1-O-β-D-glucopyranosyl-D-mannitol (GPM), one of two constituents of the industrial sweetener isomalt. Incidentally, these transgenic plants were also shown to have increased salt-tolerance without any observed phenotypical defects.

Steps:
1. β-D-fructofuranose 6-phosphate <=> D-mannopyranose 6-phosphate (EC 5.3.1.8; MANNPISOM-RXN)
   enzyme: mannose-6-phosphate isomerase, encoded by Zm00028ab128400, Zm00028ab172380, Zm00028ab236510, Zm00028ab273030, Zm00028ab343850
2. D-mannopyranose 6-phosphate + NADPH + H+ => NADP+ + D-mannitol 1-phosphate (EC 1.1.1.224; MANNOSE-6-PHOSPHATE-6-REDUCTASE-RXN)
   enzyme: mannose-6-phosphate 6-reductase, encoded by Zm00028ab040650, Zm00028ab214550
3. H2O + D-mannitol 1-phosphate => phosphate + D-mannitol (EC 3.1.3.22; MANNITOL-1-PHOSPHATASE-RXN)
   enzyme: mannitol-1-phosphatase, encoded by Zm00028ab115360

Genes (8): Zm00028ab128400, Zm00028ab172380, Zm00028ab236510, Zm00028ab273030, Zm00028ab343850, Zm00028ab040650, Zm00028ab214550, Zm00028ab115360
